Organism: Trifolium pratense
Source: MapMan bin assignment (PLAZA 5.0)

Genes assigned to this bin (2):
- TPR.G27314
- TPR.G26951

MapMan bin: Protein biosynthesis > ribosome biogenesis > large ribosomal subunit (LSU) > LSU proteome > component RPL15
Identifier: 17.1.2.1.16
Parent bin: Protein biosynthesis > ribosome biogenesis > large ribosomal subunit (LSU) > LSU proteome
